Organism: Triticum aestivum
Source: MapMan bin assignment (PLAZA 5.0)

Genes assigned to this bin (6):
- LOC123102311 (F-box/LRR-repeat protein 17)
- LOC123104944 (F-box/LRR-repeat protein 17)
- LOC123113244 (F-box/LRR-repeat protein 17)
- LOC123119487 (F-box/LRR-repeat protein 17)
- LOC123122752 (F-box/LRR-repeat protein 17)
- TraesCS5B03G0146100

MapMan bin: Cell cycle organisation > cell cycle control > regulation > regulatory factor (FBL17)
Identifier: 13.1.2.5
Parent bin: Cell cycle organisation > cell cycle control > regulation
